Cysteine and methionine metabolism in Mycoplasma conjunctivae (strain ATCC 25834 / HRC/581 / NCTC 10147)
Subsystem of Path2Models BMID000000141526, a genome-scale metabolic model of Mycoplasma conjunctivae (strain ATCC 25834 / HRC/581 / NCTC 10147). It holds 5 reactions and 7 genes.
The model assigns no subsystems; reactions are grouped by the KEGG pathway of their KEGG reaction, so a group may be only a fragment of its pathway. Arrows are two-way because the pipeline did not curate directions.

1. Methylthioadenosine methylthioribohydrolase, EC 3.2.2.16, 3.2.2.9
   adenine + 5-S-methyl-5-thio-alpha-D-ribofuranose <-> 5'-S-methyl-5'-thioadenosine + H2O  (intracellular)
   Genes: MCJ_000870

2. ATP:L-methionine S-adenosyltransferase, EC 2.5.1.6
   H2O + ATP + L-methionine zwitterion <-> diphosphate(3-) + S-adenosyl-L-methionine + phosphate  (intracellular)
   Genes: MCJ_003760

3. S-Adenosyl-L-methionine:DNA (cytosine-5-)-methyltransferase, EC 2.1.1.37
   H(+) + a DNA 5-methylcytosine + S-adenosyl-L-homocysteine <-> DNA-Cytosines + S-adenosyl-L-methionine  (intracellular)
   Genes: MCJ_004990 or MCJ_006020 or MCJ_006380

4. S-Adenosyl-L-homocysteine homocysteinylribohydrolase, EC 3.2.2.9
   adenine + S-(5-deoxy-D-ribos-5-yl)-L-homocysteine zwitterion <-> S-adenosyl-L-homocysteine + H2O  (intracellular)
   Genes: MCJ_000870

5. 3-Mercaptolactate:NAD+ oxidoreductase, EC 1.1.1.27
   H(+) + NADH(2-) + 3-mercaptopyruvate <-> NAD(+) + 3-Mercaptolactate  (intracellular)
   Genes: MCJ_001000 or MCJ_006130